Multi-process regulation > Rop-GTPase regulatory system > GTPase interactive protein kinase (NCRK)
Digitaria exilis, MapMan bin assignment (PLAZA 5.0)

Identifier: 27.4.6
Parent bin: Multi-process regulation > Rop-GTPase regulatory system

Genes assigned to this bin (3):
- Dexi1A01G0000880
- Dexi1B01G0000740
- Dexi1B01G0000800
